# Pavir.5NG442900 targets (part 1 of 2)

Organism: Panicum virgatum
Source: PlantRegMap

Genes with the motif in their promoter (1695):
Pavir.1KG004200, Pavir.1KG008200, Pavir.1KG009900, Pavir.1KG045300, Pavir.1KG045700, Pavir.1KG046800, Pavir.1KG057300, Pavir.1KG060700, Pavir.1KG062600, Pavir.1KG070400, Pavir.1KG070700, Pavir.1KG072500, Pavir.1KG073700, Pavir.1KG074500, Pavir.1KG095600, Pavir.1KG107200, Pavir.1KG119300, Pavir.1KG121600, Pavir.1KG123000, Pavir.1KG127700, Pavir.1KG131600, Pavir.1KG136800, Pavir.1KG143700, Pavir.1KG144800, Pavir.1KG149300,
Pavir.1KG154400, Pavir.1KG158900, Pavir.1KG163700, Pavir.1KG168500, Pavir.1KG168900, Pavir.1KG169000, Pavir.1KG184200, Pavir.1KG190400, Pavir.1KG214900, Pavir.1KG217800, Pavir.1KG224600, Pavir.1KG229500, Pavir.1KG231300, Pavir.1KG235300, Pavir.1KG241500, Pavir.1KG241600, Pavir.1KG248800, Pavir.1KG260000, Pavir.1KG262500, Pavir.1KG265800, Pavir.1KG281000, Pavir.1KG281100, Pavir.1KG284600, Pavir.1KG299000, Pavir.1KG302200,
Pavir.1KG310800, Pavir.1KG314700, Pavir.1KG316100, Pavir.1KG319800, Pavir.1KG322900, Pavir.1KG325600, Pavir.1KG331300, Pavir.1KG337200, Pavir.1KG337500, Pavir.1KG337900, Pavir.1KG340800, Pavir.1KG349500, Pavir.1KG356200, Pavir.1KG357200, Pavir.1KG357600, Pavir.1KG358400, Pavir.1KG363500, Pavir.1KG363600, Pavir.1KG367300, Pavir.1KG367800, Pavir.1KG373900, Pavir.1KG384200, Pavir.1KG387200, Pavir.1KG400600, Pavir.1KG401500,
Pavir.1KG402300, Pavir.1KG411800, Pavir.1KG441600, Pavir.1KG457800, Pavir.1KG460200, Pavir.1KG463600, Pavir.1KG468100, Pavir.1KG470800, Pavir.1KG473800, Pavir.1KG488700, Pavir.1KG489000, Pavir.1KG492700, Pavir.1KG502700, Pavir.1KG515700, Pavir.1KG521600, Pavir.1KG529800, Pavir.1KG529900, Pavir.1KG530000, Pavir.1KG534100, Pavir.1KG535200, Pavir.1KG553800, Pavir.1KG555500, Pavir.1KG555700, Pavir.1KG555800, Pavir.1KG559300,
Pavir.1NG003400, Pavir.1NG004500, Pavir.1NG019600, Pavir.1NG025600, Pavir.1NG036000, Pavir.1NG043500, Pavir.1NG044000, Pavir.1NG055300, Pavir.1NG055800, Pavir.1NG057900, Pavir.1NG060600, Pavir.1NG062200, Pavir.1NG062900, Pavir.1NG065200, Pavir.1NG071000, Pavir.1NG078500, Pavir.1NG087600, Pavir.1NG091100, Pavir.1NG092200, Pavir.1NG096100, Pavir.1NG096200, Pavir.1NG101100, Pavir.1NG102300, Pavir.1NG111400, Pavir.1NG114900,
Pavir.1NG124700, Pavir.1NG126000, Pavir.1NG127000, Pavir.1NG129900, Pavir.1NG132200, Pavir.1NG138300, Pavir.1NG138400, Pavir.1NG139400, Pavir.1NG149400, Pavir.1NG153100, Pavir.1NG167400, Pavir.1NG168400, Pavir.1NG168900, Pavir.1NG173600, Pavir.1NG176200, Pavir.1NG189200, Pavir.1NG190800, Pavir.1NG192500, Pavir.1NG206400, Pavir.1NG212600, Pavir.1NG221100, Pavir.1NG221900, Pavir.1NG222000, Pavir.1NG230700, Pavir.1NG234700,
Pavir.1NG240000, Pavir.1NG241700, Pavir.1NG246000, Pavir.1NG250100, Pavir.1NG251100, Pavir.1NG262800, Pavir.1NG263100, Pavir.1NG281900, Pavir.1NG309200, Pavir.1NG319000, Pavir.1NG323200, Pavir.1NG325000, Pavir.1NG325500, Pavir.1NG331700, Pavir.1NG334300, Pavir.1NG335900, Pavir.1NG336000, Pavir.1NG354600, Pavir.1NG363000, Pavir.1NG365100, Pavir.1NG371100, Pavir.1NG376400, Pavir.1NG383400, Pavir.1NG386700, Pavir.1NG388700,
Pavir.1NG394100, Pavir.1NG401000, Pavir.1NG401100, Pavir.1NG409800, Pavir.1NG410900, Pavir.1NG412900, Pavir.1NG415200, Pavir.1NG435400, Pavir.1NG435800, Pavir.1NG438900, Pavir.1NG441000, Pavir.1NG446500, Pavir.1NG452800, Pavir.1NG459400, Pavir.1NG464100, Pavir.1NG464900, Pavir.1NG465000, Pavir.1NG469000, Pavir.1NG475100, Pavir.1NG479500, Pavir.1NG482300, Pavir.1NG483400, Pavir.1NG486000, Pavir.1NG523000, Pavir.1NG530100,
Pavir.1NG530200, Pavir.1NG534400, Pavir.1NG542700, Pavir.1NG544000, Pavir.1NG548100, Pavir.1NG551600, Pavir.1NG555900, Pavir.1NG558500, Pavir.2KG003800, Pavir.2KG004700, Pavir.2KG009100, Pavir.2KG009800, Pavir.2KG010300, Pavir.2KG014000, Pavir.2KG017800, Pavir.2KG026100, Pavir.2KG028900, Pavir.2KG034400, Pavir.2KG036100, Pavir.2KG043800, Pavir.2KG050400, Pavir.2KG050800, Pavir.2KG053700, Pavir.2KG055500, Pavir.2KG073600,
Pavir.2KG073800, Pavir.2KG093100, Pavir.2KG095700, Pavir.2KG095900, Pavir.2KG097800, Pavir.2KG099000, Pavir.2KG101900, Pavir.2KG105000, Pavir.2KG105200, Pavir.2KG113100, Pavir.2KG124400, Pavir.2KG124800, Pavir.2KG125000, Pavir.2KG125400, Pavir.2KG127500, Pavir.2KG132100, Pavir.2KG142300, Pavir.2KG157500, Pavir.2KG159500, Pavir.2KG166600, Pavir.2KG173600, Pavir.2KG175500, Pavir.2KG176700, Pavir.2KG181300, Pavir.2KG184300,
Pavir.2KG189800, Pavir.2KG192000, Pavir.2KG196300, Pavir.2KG203100, Pavir.2KG206000, Pavir.2KG217300, Pavir.2KG233000, Pavir.2KG236300, Pavir.2KG244900, Pavir.2KG258500, Pavir.2KG259800, Pavir.2KG265900, Pavir.2KG268500, Pavir.2KG270200, Pavir.2KG270700, Pavir.2KG272300, Pavir.2KG288300, Pavir.2KG292200, Pavir.2KG302500, Pavir.2KG308100, Pavir.2KG310700, Pavir.2KG312900, Pavir.2KG314700, Pavir.2KG322900, Pavir.2KG327100,
Pavir.2KG333600, Pavir.2KG336200, Pavir.2KG337000, Pavir.2KG337100, Pavir.2KG342000, Pavir.2KG342400, Pavir.2KG357100, Pavir.2KG358800, Pavir.2KG359000, Pavir.2KG362300, Pavir.2KG382800, Pavir.2KG389500, Pavir.2KG394000, Pavir.2KG400500, Pavir.2KG411800, Pavir.2KG413400, Pavir.2KG416700, Pavir.2KG418100, Pavir.2KG418600, Pavir.2KG435300, Pavir.2KG450700, Pavir.2KG450900, Pavir.2KG451500, Pavir.2KG453900, Pavir.2KG455400,
Pavir.2KG461900, Pavir.2KG469700, Pavir.2KG469900, Pavir.2KG476800, Pavir.2KG483500, Pavir.2KG483800, Pavir.2KG486600, Pavir.2KG489300, Pavir.2KG493100, Pavir.2KG501100, Pavir.2KG508600, Pavir.2KG509500, Pavir.2KG517000, Pavir.2KG518800, Pavir.2KG519100, Pavir.2KG520300, Pavir.2KG535200, Pavir.2KG535800, Pavir.2KG536100, Pavir.2KG547100, Pavir.2KG554000, Pavir.2KG555100, Pavir.2KG555200, Pavir.2KG558100, Pavir.2KG565100,
Pavir.2KG578900, Pavir.2KG579100, Pavir.2KG582700, Pavir.2KG591400, Pavir.2KG593500, Pavir.2KG594500, Pavir.2NG005600, Pavir.2NG007500, Pavir.2NG029400, Pavir.2NG056700, Pavir.2NG063800, Pavir.2NG066600, Pavir.2NG077300, Pavir.2NG079300, Pavir.2NG081500, Pavir.2NG082600, Pavir.2NG095900, Pavir.2NG103800, Pavir.2NG107400, Pavir.2NG126600, Pavir.2NG141500, Pavir.2NG143300, Pavir.2NG146100, Pavir.2NG150400, Pavir.2NG157600,
Pavir.2NG158700, Pavir.2NG162400, Pavir.2NG163700, Pavir.2NG165700, Pavir.2NG167100, Pavir.2NG167800, Pavir.2NG185800, Pavir.2NG189200, Pavir.2NG198100, Pavir.2NG199000, Pavir.2NG201100, Pavir.2NG203000, Pavir.2NG207600, Pavir.2NG211800, Pavir.2NG217300, Pavir.2NG221400, Pavir.2NG224500, Pavir.2NG225000, Pavir.2NG225100, Pavir.2NG225700, Pavir.2NG225800, Pavir.2NG229400, Pavir.2NG235900, Pavir.2NG239200, Pavir.2NG248900,
Pavir.2NG250500, Pavir.2NG252400, Pavir.2NG252800, Pavir.2NG253300, Pavir.2NG254100, Pavir.2NG255400, Pavir.2NG256000, Pavir.2NG256200, Pavir.2NG257700, Pavir.2NG266500, Pavir.2NG268400, Pavir.2NG268600, Pavir.2NG271500, Pavir.2NG275800, Pavir.2NG282400, Pavir.2NG296500, Pavir.2NG296900, Pavir.2NG298700, Pavir.2NG300700, Pavir.2NG302300, Pavir.2NG327100, Pavir.2NG335000, Pavir.2NG335300, Pavir.2NG335700, Pavir.2NG353500,
Pavir.2NG355200, Pavir.2NG357900, Pavir.2NG358600, Pavir.2NG385100, Pavir.2NG386000, Pavir.2NG417300, Pavir.2NG421200, Pavir.2NG429200, Pavir.2NG434200, Pavir.2NG444600, Pavir.2NG465700, Pavir.2NG478300, Pavir.2NG480400, Pavir.2NG480700, Pavir.2NG486700, Pavir.2NG497500, Pavir.2NG526400, Pavir.2NG537700, Pavir.2NG550000, Pavir.2NG552800, Pavir.2NG554200, Pavir.2NG560200, Pavir.2NG560500, Pavir.2NG570700, Pavir.2NG573300,
Pavir.2NG583500, Pavir.2NG583600, Pavir.2NG586900, Pavir.2NG605000, Pavir.2NG607100, Pavir.2NG611600, Pavir.2NG618800, Pavir.2NG639800, Pavir.2NG639900, Pavir.2NG644100, Pavir.2NG645500, Pavir.3KG008800, Pavir.3KG031000, Pavir.3KG031300, Pavir.3KG032200, Pavir.3KG038900, Pavir.3KG043700, Pavir.3KG046900, Pavir.3KG055400, Pavir.3KG057800, Pavir.3KG064700, Pavir.3KG073100, Pavir.3KG105600, Pavir.3KG107400, Pavir.3KG119800,
Pavir.3KG129600, Pavir.3KG130500, Pavir.3KG131400, Pavir.3KG142600, Pavir.3KG142800, Pavir.3KG146400, Pavir.3KG152100, Pavir.3KG154100, Pavir.3KG164400, Pavir.3KG210000, Pavir.3KG210700, Pavir.3KG212800, Pavir.3KG212900, Pavir.3KG215400, Pavir.3KG229300, Pavir.3KG237700, Pavir.3KG260000, Pavir.3KG262600, Pavir.3KG263100, Pavir.3KG267000, Pavir.3KG273600, Pavir.3KG289600, Pavir.3KG307800, Pavir.3KG308400, Pavir.3KG310700,
Pavir.3KG320900, Pavir.3KG324000, Pavir.3KG324100, Pavir.3KG364900, Pavir.3KG370100, Pavir.3KG374800, Pavir.3KG375500, Pavir.3KG377100, Pavir.3KG381000, Pavir.3KG387900, Pavir.3KG389200, Pavir.3KG427900, Pavir.3KG428000, Pavir.3KG430000, Pavir.3KG434800, Pavir.3KG435500, Pavir.3KG445600, Pavir.3KG454100, Pavir.3KG460900, Pavir.3KG462200, Pavir.3KG470200, Pavir.3KG470700, Pavir.3KG488400, Pavir.3KG497400, Pavir.3KG505600,
Pavir.3KG519800, Pavir.3KG523900, Pavir.3KG525500, Pavir.3KG527600, Pavir.3KG530100, Pavir.3KG530900, Pavir.3KG532600, Pavir.3KG537100, Pavir.3KG556400, Pavir.3KG570800, Pavir.3KG572000, Pavir.3KG577000, Pavir.3NG002600, Pavir.3NG008700, Pavir.3NG018200, Pavir.3NG022800, Pavir.3NG025000, Pavir.3NG028100, Pavir.3NG029400, Pavir.3NG041000, Pavir.3NG043900, Pavir.3NG044000, Pavir.3NG063200, Pavir.3NG087200, Pavir.3NG089200,
Pavir.3NG090600, Pavir.3NG098400, Pavir.3NG100500, Pavir.3NG102500, Pavir.3NG103500, Pavir.3NG107600, Pavir.3NG108400, Pavir.3NG109500, Pavir.3NG112100, Pavir.3NG131900, Pavir.3NG137600, Pavir.3NG143500, Pavir.3NG145500, Pavir.3NG146800, Pavir.3NG152600, Pavir.3NG154600, Pavir.3NG159300, Pavir.3NG160200, Pavir.3NG160600, Pavir.3NG171600, Pavir.3NG171800, Pavir.3NG174600, Pavir.3NG179100, Pavir.3NG188400, Pavir.3NG194600,
Pavir.3NG196000, Pavir.3NG205000, Pavir.3NG205600, Pavir.3NG208300, Pavir.3NG209700, Pavir.3NG245500, Pavir.3NG249100, Pavir.3NG250600, Pavir.3NG253500, Pavir.3NG256900, Pavir.3NG262900, Pavir.3NG263700, Pavir.3NG263800, Pavir.3NG273900, Pavir.3NG278300, Pavir.3NG278500, Pavir.3NG288400, Pavir.3NG293800, Pavir.3NG298600, Pavir.3NG312800, Pavir.3NG320400, Pavir.3NG323700, Pavir.3NG324300, Pavir.4KG006600, Pavir.4KG012700,
Pavir.4KG023600, Pavir.4KG031200, Pavir.4KG031300, Pavir.4KG035300, Pavir.4KG045500, Pavir.4KG054400, Pavir.4KG056500, Pavir.4KG058300, Pavir.4KG059400, Pavir.4KG062700, Pavir.4KG074300, Pavir.4KG086400, Pavir.4KG094300, Pavir.4KG094400, Pavir.4KG095300, Pavir.4KG095400, Pavir.4KG100700, Pavir.4KG107700, Pavir.4KG109600, Pavir.4KG114000, Pavir.4KG117600, Pavir.4KG128700, Pavir.4KG131600, Pavir.4KG134200, Pavir.4KG151900,
Pavir.4KG157500, Pavir.4KG173700, Pavir.4KG184900, Pavir.4KG191700, Pavir.4KG194000, Pavir.4KG204700, Pavir.4KG207500, Pavir.4KG223800, Pavir.4KG229500, Pavir.4KG232400, Pavir.4KG254500, Pavir.4KG258200, Pavir.4KG262500, Pavir.4KG263100, Pavir.4KG268700, Pavir.4KG274700, Pavir.4KG277900, Pavir.4KG278000, Pavir.4KG278100, Pavir.4KG285800, Pavir.4KG291800, Pavir.4KG295900, Pavir.4KG305100, Pavir.4KG308100, Pavir.4KG318900,
Pavir.4KG336400, Pavir.4KG338800, Pavir.4KG339500, Pavir.4KG358100, Pavir.4KG372600, Pavir.4KG380300, Pavir.4KG390300, Pavir.4KG396800, Pavir.4KG401600, Pavir.4KG409400, Pavir.4NG003500, Pavir.4NG003600, Pavir.4NG018700, Pavir.4NG026700, Pavir.4NG028500, Pavir.4NG049300, Pavir.4NG062200, Pavir.4NG068700, Pavir.4NG072800, Pavir.4NG089100, Pavir.4NG102800, Pavir.4NG104000, Pavir.4NG104100, Pavir.4NG114300, Pavir.4NG120700,
Pavir.4NG131300, Pavir.4NG137300, Pavir.4NG145600, Pavir.4NG150200, Pavir.4NG157300, Pavir.4NG159600, Pavir.4NG174500, Pavir.4NG174700, Pavir.4NG184200, Pavir.4NG186400, Pavir.4NG186800, Pavir.4NG188300, Pavir.4NG196000, Pavir.4NG198900, Pavir.4NG203700, Pavir.4NG206900, Pavir.4NG214200, Pavir.4NG221200, Pavir.4NG230900, Pavir.4NG235600, Pavir.4NG245000, Pavir.4NG253300, Pavir.4NG264900, Pavir.4NG265500, Pavir.4NG271100,
Pavir.4NG271400, Pavir.4NG272000, Pavir.4NG276700, Pavir.4NG281400, Pavir.4NG282500, Pavir.4NG287300, Pavir.4NG297000, Pavir.4NG304800, Pavir.4NG307700, Pavir.4NG308600, Pavir.4NG310100, Pavir.4NG310900, Pavir.4NG312600, Pavir.4NG314500, Pavir.4NG315200, Pavir.4NG333500, Pavir.4NG336500, Pavir.4NG344100, Pavir.4NG344700, Pavir.4NG346200, Pavir.5KG000900, Pavir.5KG001600, Pavir.5KG005100, Pavir.5KG013300, Pavir.5KG013500,
Pavir.5KG014600, Pavir.5KG015700, Pavir.5KG025300, Pavir.5KG030500, Pavir.5KG038500, Pavir.5KG044700, Pavir.5KG057300, Pavir.5KG058100, Pavir.5KG060900, Pavir.5KG061800, Pavir.5KG061900, Pavir.5KG082000, Pavir.5KG082100, Pavir.5KG090600, Pavir.5KG095600, Pavir.5KG102800, Pavir.5KG130000, Pavir.5KG139300, Pavir.5KG141800, Pavir.5KG142000, Pavir.5KG143600, Pavir.5KG154400, Pavir.5KG154500, Pavir.5KG160400, Pavir.5KG166500,
Pavir.5KG181100, Pavir.5KG193000, Pavir.5KG215400, Pavir.5KG223400, Pavir.5KG224400, Pavir.5KG229800, Pavir.5KG235500, Pavir.5KG239300, Pavir.5KG246600, Pavir.5KG253100, Pavir.5KG258900, Pavir.5KG260100, Pavir.5KG263600, Pavir.5KG269500, Pavir.5KG272800, Pavir.5KG279600, Pavir.5KG280600, Pavir.5KG285700, Pavir.5KG285800, Pavir.5KG289600, Pavir.5KG292100, Pavir.5KG303000, Pavir.5KG304700, Pavir.5KG304800, Pavir.5KG304900,
Pavir.5KG316900, Pavir.5KG322600, Pavir.5KG325700, Pavir.5KG340800, Pavir.5KG352200, Pavir.5KG357500, Pavir.5KG364500, Pavir.5KG376400, Pavir.5KG376800, Pavir.5KG387600, Pavir.5KG395500, Pavir.5KG405100, Pavir.5KG412800, Pavir.5KG416800, Pavir.5KG420300, Pavir.5KG425900, Pavir.5KG451900, Pavir.5KG478500, Pavir.5KG483300, Pavir.5KG490400, Pavir.5KG491000, Pavir.5KG492500, Pavir.5KG497500, Pavir.5KG497900, Pavir.5KG534700,
Pavir.5KG543500, Pavir.5KG552500, Pavir.5KG553800, Pavir.5KG554100, Pavir.5KG556700, Pavir.5KG557500, Pavir.5KG596300, Pavir.5KG614500, Pavir.5KG616200, Pavir.5KG620400, Pavir.5KG621100, Pavir.5KG622400, Pavir.5KG625500, Pavir.5KG628700, Pavir.5KG628800, Pavir.5KG667600, Pavir.5KG669400, Pavir.5KG684200, Pavir.5KG690900, Pavir.5KG695300, Pavir.5KG698100, Pavir.5KG704000, Pavir.5KG719400, Pavir.5KG733500, Pavir.5KG743000,
Pavir.5KG747700, Pavir.5KG756900, Pavir.5KG757100, Pavir.5KG758500, Pavir.5KG770200, Pavir.5KG773600, Pavir.5KG775900, Pavir.5KG776200, Pavir.5NG008300, Pavir.5NG016300, Pavir.5NG024700, Pavir.5NG025600, Pavir.5NG036200, Pavir.5NG036300, Pavir.5NG042100, Pavir.5NG046700, Pavir.5NG048800, Pavir.5NG049500, Pavir.5NG062300, Pavir.5NG064900, Pavir.5NG067700, Pavir.5NG069100, Pavir.5NG073100, Pavir.5NG086100, Pavir.5NG086200,
Pavir.5NG095500, Pavir.5NG099800, Pavir.5NG104700, Pavir.5NG105800, Pavir.5NG119900, Pavir.5NG123800, Pavir.5NG134800, Pavir.5NG137000, Pavir.5NG151200, Pavir.5NG153100, Pavir.5NG157000, Pavir.5NG172000, Pavir.5NG175600, Pavir.5NG184400, Pavir.5NG184900, Pavir.5NG191800, Pavir.5NG202400, Pavir.5NG207700, Pavir.5NG242600, Pavir.5NG254700, Pavir.5NG259100, Pavir.5NG273900, Pavir.5NG276700, Pavir.5NG288400, Pavir.5NG310500
